# Human papillomavirus infection - Chlorocebus sabaeus (green monkey)
KEGG pathway csab05165
Organism: Chlorocebus sabaeus (green monkey) (Eukaryotes > Animals > Mammals > Primates)
Projected from a reference pathway through KEGG orthologs, so not all of it need apply to this organism.
Class: Human Diseases > Infectious disease: viral

Interactions and regulation (reference wiring, genes placed by orthology)
Key: -> activation, -| inhibition, => induced expression, =| repressed expression, --- binding, -+- dissociation, ..> indirect effect, -/- lost interaction, ... state change.
WNT1 group (WNT1, WNT2B, WNT2, WNT3A, WNT3, WNT4, WNT5B, WNT5A, WNT6, WNT7B, WNT7A, WNT8B, WNT8A, WNT9A, WNT9B, WNT10A, WNT10B, WNT11, WNT16) -> FZD7 group (FZD7, FZD1, FZD2, FZD3, FZD4, FZD5, FZD8, FZD6, FZD10, FZD9)
FZD7 group -> DVL3/DVL1/DVL2
DVL3/DVL1/DVL2 -| GSK3B
the complex of GSK3B + AXIN1/AXIN2 + APC2/APC -| CTNNB1
the complex of PARD6A/PARD6G/PARD6B + PRKCI/PRKCZ + CDC42 + PARD3 --- the complex of MAGI1 + PTEN
UBE3A -| the complex of CRB3 + PATJ + PALS1; the complex of MAGI1 + PTEN; the complex of SCRIB + DLG1/DLG2/DLG3 + LLGL1/LLGL2
TLR3 -> TICAM1
TICAM1 -> TRAF3
TRAF3 -> the complex of IKBKE + TBK1
the complex of IKBKE + TBK1 -> IRF3
IRF3 => IFNB1
UBE3A -> CTNNB1
CTNNB1 --- TERT
TERT --- TCF7/TCF7L1/TCF7L2
EP300/CREBBP -> TP53
TADA3 -> TP53
VWF group (VWF, THBS1, THBS4, THBS3, COMP, THBS2, FN1, COL1A2, COL1A1, COL2A1, COL4A2, COL4A1, COL4A3, COL4A4, COL4A5, COL4A6, COL6A3, COL6A2, COL6A1, COL6A6, COL6A5, COL9A2, COL9A3, COL9A1, LAMA1, LAMA2, LAMA3, LAMA5, LAMA4, LAMB1, LAMB2, LAMB3, LAMB4, LAMC1, LAMC2, LAMC3, CHAD, RELN, SPP1, VTN, TNC, TNXB, TNR, TNN, IBSP, 103242558 [COL1A], 103243871 [COL1A], 103241700 [COL6A]) -> the complex of ITGA1 group (ITGA1, ITGA2, ITGA2B, ITGA3, ITGA4, ITGA5, ITGA6, ITGA7, ITGA8, ITGA9, ITGA10, ITGA11, ITGAV) + ITGB1 group (ITGB1, ITGB3, ITGB4, ITGB5, ITGB6, ITGB7, ITGB8) + PTK2
FASLG -> FAS
FAS -> FADD
FADD -> CASP8
CASP8 -> CASP3
TRADD -> FADD
PTK2 -> PXN
PTEN -| Phosphatidylinositol-3,4,5-trisphosphate
Phosphatidylinositol-3,4,5-trisphosphate -> AKT1/AKT3/AKT2
AKT1/AKT3/AKT2 -| the complex of TSC1 + TSC2; FOXO1
AKT1/AKT3/AKT2 -| BAD; GSK3B (phosphorylation)
AKT1/AKT3/AKT2 -> IKBKG/CHUK/IKBKB; MDM2 (phosphorylation)
AKT1/AKT3/AKT2 -> VEGFA (indirect effect)
the complex of TSC1 + TSC2 -| RHEB
RHEB -> MTOR
MTOR -> RPS6KB2/RPS6KB1 (phosphorylation)
MTOR -| EIF4EBP1 (phosphorylation)
IKBKG/CHUK/IKBKB -> NFKB1/RELA (indirect effect)
GSK3B -| CCND1 (phosphorylation)
FOXO1 => CDKN1B; CDKN1A
CDKN1A -| the complex of CDK2 + CCNE1/CCNE2
the complex of CDK2 + CCNE1/CCNE2 -> RB1/RBL2
RB1/RBL2 -+- E2F1
E2F1 => CCNA1/CCNA2; CCNE1/CCNE2
CDKN1B -| the complex of CDK4/CDK6 + CCND1/CCND2/CCND3; the complex of CDK2 + CCNE1/CCNE2
the complex of CDK4/CDK6 + CCND1/CCND2/CCND3 -> RB1/RBL2
MDM2 -| TP53
UBE3A -| the complex of TSC1 + TSC2 (phosphorylation)
PPP2CB group (PPP2CB, PPP2CA, PPP2R1A, PPP2R1B, PPP2R2A, PPP2R2D, PPP2R2B, PPP2R2C, PPP2R3C, PPP2R3A, PPP2R3B, PPP2R5D, PPP2R5E, PPP2R5C, PPP2R5A, PPP2R5B) -| AKT1/AKT3/AKT2
UBE3A -| TP53
TP53 => CDKN1B; CDKN1A
PSMC1 -> RB1/RBL2
PDGFRB -> PIK3CA group (PIK3CA, PIK3CD, PIK3CB, PIK3R1, PIK3R3, PIK3R2); GRB2
PIK3CA group -> Phosphatidylinositol-3,4,5-trisphosphate
GRB2 -> SOS1/SOS2
SOS1/SOS2 -> HRAS/KRAS/NRAS
HRAS/KRAS/NRAS -> RAF1
RAF1 -> MAP2K1/MAP2K2 (phosphorylation)
MAP2K1/MAP2K2 -> MAPK1/MAPK3 (phosphorylation)
EGF -> EGFR
EGFR -> GRB2
EGFR => PTGS2
EGFR -> PIK3CA group (indirect effect)
PTGS2 -> Prostaglandin E2
ATP6V1A group (ATP6V1A, ATP6V1B2, ATP6V1B1, ATP6V1C2, ATP6V1C1, ATP6V1D, ATP6V1E2, ATP6V1E1, ATP6V1F, ATP6V1G1, ATP6V1G2, ATP6V1G3, ATP6V1H, TCIRG1, ATP6V0A4, ATP6V0A2, ATP6V0A1, ATP6V0D1, ATP6V0D2, ATP6V0E2, ATP6V0E1, ATP6V0C, ATP6V0B, ATP6AP1, 103221492 [ATPeV0C]) -| EGFR
UBE3A -| NFX1
NFX1 =| TERT
the complex of HDAC1/HDAC2/103239354 [HDAC1_2] + CHD4 -| IRF1
IRF1 => IFNB1
Prostaglandin E2 -> PTGER4
PTGER4 -> GNAS/103243499 [GNAS]
GNAS/103243499 [GNAS] -> 3',5'-Cyclic AMP (indirect effect)
3',5'-Cyclic AMP -> PRKACG/PRKACB/PRKACA
PRKACG/PRKACB/PRKACA -> CREB1 group (CREB1, CREB3, CREB3L4, CREB3L2, CREB3L3, CREB3L1, CREB5)
PRKACG/PRKACB/PRKACA -| BAX (phosphorylation)
CREB1 group => PTGER4
IFNA8 group (IFNA8, IFNA2, IFNB1, 103219366 [IFNA], 103219370 [IFNA], 103219372 [IFNA], 103219377 [IFNA], 103219378 [IFNA], 103219379 [IFNA], 103219381 [IFNA]) -> the complex of IFNAR1 + IFNAR2
the complex of IFNAR1 + IFNAR2 -> STAT2
the complex of IFNAR1 + IFNAR2 --- JAK1; TYK2
STAT2 --- STAT1
STAT1 --- STAT2
IRF9 --- the complex of STAT1 + STAT2
the complex of STAT1 + STAT2 => EIF2AK2; OASL; MX2/MX1; ISG15
JAG1 -> NOTCH1 group (NOTCH1, NOTCH2, NOTCH3, NOTCH4)
MFNG/RFNG/LFNG -| NOTCH1 group
the complex of NFX1 + PSEN1 => NOTCH1 group (indirect effect)
the complex of NOTCH1 group + RBPJL/RBPJ + MAML3/MAML1/MAML2 => HES1 group (HES1, HES6, HES2, HES7, HES3, HES4, HES5); HEYL/HEY1/HEY2

Genes
WNT2B (103224207): Wnt family member 2B [K00182]
WNT2 (103226775): Wnt family member 2 [K00182]
WNT3A (103229967): Wnt family member 3A [K00312]
WNT3 (103243255): Wnt family member 3 [K00312]
WNT4 (103225420): Wnt family member 4 [K00408]
WNT5B (103218369): Wnt family member 5B [K00444]
WNT5A (103227777): Wnt family member 5A [K00444]
WNT6 (103217884): Wnt family member 6 [K00445]
WNT7B (103223483): Wnt family member 7B [K00572]
WNT7A (103228043): Wnt family member 7A [K00572]
WNT8B (103216388): Wnt family member 8B [K00714]
WNT8A (103244620): Wnt family member 8A [K00714]
103217002: pyruvate kinase PKM [K00873; EC 2.7.1.40]
PKM (103246072): pyruvate kinase, muscle [K00873; EC 2.7.1.40]
PIK3CA (103221212): phosphatidylinositol-4,5-bisphosphate 3-kinase catalytic subunit alpha [K00922; EC 2.7.1.153]
PIK3CD (103225637): phosphatidylinositol-4,5-bisphosphate 3-kinase catalytic subunit delta [K00922; EC 2.7.1.153]
PIK3CB (103241599): phosphatidylinositol-4,5-bisphosphate 3-kinase catalytic subunit beta [K00922; EC 2.7.1.153]
WNT9A (103229968): Wnt family member 9A [K01064]
WNT9B (103243254): Wnt family member 9B [K01064]
PTEN (103216211): phosphatase and tensin homolog [K01110; EC 3.1.3.16, 3.1.3.48, 3.1.3.67]
WNT10A (103217886): Wnt family member 10A [K01357]
WNT10B (103238252): Wnt family member 10B [K01357]
WNT11 (103248071): Wnt family member 11 [K01384]
WNT16 (103226795): Wnt family member 16 [K01558]
APC2 (103234321): APC2, WNT signaling pathway regulator [K02085]
APC (103244338): APC, WNT signaling pathway regulator [K02085]
CDK4 (103238589): cyclin dependent kinase 4 [K02089; EC 2.7.11.22]
CDK6 (103226555): cyclin dependent kinase 6 [K02091; EC 2.7.11.22]
CTNNB1 (103227444): catenin beta 1 [K02105]
ATP6V1H (103236797): ATPase H+ transporting V1 subunit H [K02144]
ATP6V1A (103228299): ATPase H+ transporting V1 subunit [K02145; EC 7.1.2.2]
ATP6V0D1 (103233279): ATPase H+ transporting V0 subunit d1 [K02146]
ATP6V0D2 (103237075): ATPase H+ transporting V0 subunit d2 [K02146]
ATP6V1B2 (103215418): ATPase H+ transporting V1 subunit B2 [K02147]
ATP6V1B1 (103220084): ATPase H+ transporting V1 subunit B1 [K02147]
ATP6V1C2 (103220817): ATPase H+ transporting V1 subunit C2 [K02148]
ATP6V1C1 (103237247): ATPase H+ transporting V1 subunit C1 [K02148]
ATP6V1D (103229206): ATPase H+ transporting V1 subunit [K02149]
ATP6V1E2 (103220345): ATPase H+ transporting V1 subunit E2 [K02150]
ATP6V1E1 (103222872): ATPase H+ transporting V1 subunit E1 [K02150]
ATP6V1F (103226868): ATPase H+ transporting V1 subunit F [K02151]
ATP6V1G1 (103218965): ATPase H+ transporting V1 subunit G1 [K02152]
ATP6V1G2 (103221764): ATPase H+ transporting V1 subunit G2 [K02152]
ATP6V1G3 (103230366): ATPase H+ transporting V1 subunit G3 [K02152]
ATP6V0E2 (103227203): ATPase H+ transporting V0 subunit e2 [K02153]
ATP6V0E1 (103244984): ATPase H+ transporting V0 subunit e1 [K02153]
TCIRG1 (103215553): T-cell immune regulator 1, ATPase H+ transporting V0 subunit a3 [K02154]
ATP6V0A4 (103227405): ATPase H+ transporting V0 subunit a4 [K02154]
ATP6V0A2 (103239340): ATPase H+ transporting V0 subunit a2 [K02154]
ATP6V0A1 (103243409): ATPase H+ transporting V0 subunit a1 [K02154]
103221492: V-type proton ATPase 16 kDa proteolipid subunit-like [K02155]
ATP6V0C (103226843): ATPase H+ transporting V0 subunit c [K02155]
AXIN1 (103225216): axin 1 [K02157]
BAD (103233293): BCL2 associated agonist of cell death [K02158]
BAX (103235004): BCL2 associated X, apoptosis regulator [K02159]
CASP3 (103236614): caspase 3 [K02187; EC 3.4.22.56]
CDK2 (103238495): cyclin dependent kinase 2 [K02206; EC 2.7.11.22]
FZD2 (103243320): frizzled class receptor 2 [K02235]
FZD3 (103215545): frizzled class receptor 3 [K02329]
DVL3 (103221145): dishevelled segment polarity protein 3 [K02353]
DVL1 (103225806): dishevelled segment polarity protein 1 [K02353]
DVL2 (103242279): dishevelled segment polarity protein 2 [K02353]
FZD4 (103248178): frizzled class receptor 4 [K02354]
FADD (103245758): Fas associated via death domain [K02373]
FZD5 (103217720): frizzled class receptor 5 [K02375]
FZD8 (103238123): frizzled class receptor 8 [K02375]
FZD6 (103237249): frizzled class receptor 6 [K02376]
FZD7 (103217660): frizzled class receptor 7 [K02432]
FZD1 (103226575): frizzled class receptor 1 [K02432]
NFKB1 (103236047): nuclear factor kappa [K02580]
NOTCH1 (103239621): notch 1 [K02599]
TCF7 (103244543): transcription factor 7 (T-cell specific, HMG-box) [K02620]
PIK3R1 (103222594): phosphoinositide-3-kinase regulatory subunit 1 [K02649]
PIK3R3 (103224900): phosphoinositide-3-kinase regulatory subunit 3 [K02649]
PIK3R2 (103234391): phosphoinositide-3-kinase regulatory subunit 2 [K02649]
HRAS (103246363): HRas proto-oncogene, GTPase [K02833]
FZD10 (103239400): frizzled class receptor 10 [K02842]
FZD9 (103246638): frizzled class receptor 9 [K02842]
PSMC1 (103229536): proteasome 26S subunit, ATPase 1 [K03062]
GSK3B (103228213): glycogen synthase kinase 3 beta [K03083; EC 2.7.11.26]
SOS1 (103220440): SOS Ras/Rac guanine nucleotide exchange factor 1 [K03099]
SOS2 (103228953): SOS Ras/Rho guanine nucleotide exchange factor 2 [K03099]
TBPL2 (103229900): TATA-box binding protein like 2 [K03120]
TBPL1 (103240341): TATA-box binding protein like 1 [K03120]
TBP (103241044): TATA-box binding protein [K03120]
TNFRSF1A (103218446): TNF receptor superfamily member 1A [K03158]
TRADD (103233291): TNFRSF1A associated via death domain [K03171]
TRAF3 (103229744): TNF receptor associated factor 3 [K03174]
WNT1 (103238251): Wnt family member 1 [K03209]
PPP2R1A (103235167): protein phosphatase 2 scaffold subunit Aalpha [K03456]
PPP2R1B (103248442): protein phosphatase 2 scaffold subunit Abeta [K03456]
ATP6V0B (103224952): ATPase H+ transporting V0 subunit b [K03661]
ATP6AP1 (103247438): ATPase H+ transporting accessory protein 1 [K03662]
VWF (103218442): von Willebrand factor [K03900]
PARD3 (103238107): par-3 family cell polarity regulator [K04237]
PTGER4 (103215175): prostaglandin E receptor 4 [K04261]
PRKACG (103219549): protein kinase cAMP-activated catalytic subunit gamma [K04345; EC 2.7.11.11]
PRKACB (103224540): protein kinase cAMP-activated catalytic subunit beta [K04345; EC 2.7.11.11]
PRKACA (103234377): cAMP-dependent protein kinase catalytic subunit alpha-like [K04345; EC 2.7.11.11]
PPP2R2A (103215510): protein phosphatase 2 regulatory subunit Balpha [K04354]
PPP2R2D (103216725): protein phosphatase 2 regulatory subunit Bdelta [K04354]
PPP2R2B (103244749): protein phosphatase 2 regulatory subunit Bbeta [K04354]
PPP2R2C (103246406): protein phosphatase 2 regulatory subunit Bgamma [K04354]
EGF (103236114): epidermal growth factor [K04357]
EGFR (103226055): epidermal growth factor receptor [K04361; EC 2.7.10.1]
GRB2 (103243048): growth factor receptor bound protein 2 [K04364]
RAF1 (103228031): Raf-1 proto-oncogene, serine/threonine kinase [K04366; EC 2.7.11.1]
MAP2K1 (103245451): mitogen-activated protein kinase kinase 1 [K04368; EC 2.7.12.2]
MAP2K2 (103233717): mitogen-activated protein kinase kinase 2 [K04369; EC 2.7.12.2]
MAPK1 (103222941): mitogen-activated protein kinase 1 [K04371; EC 2.7.11.24]
MAPK3 (103230532): mitogen-activated protein kinase 3 [K04371; EC 2.7.11.24]
PPP2CB (103215586): protein phosphatase 2 catalytic subunit beta [K04382; EC 3.1.3.16]
PPP2CA (103244545): protein phosphatase 2 catalytic subunit alpha [K04382; EC 3.1.3.16]
AXIN2 (103243176): axin 2 [K04385]
FASLG (103230577): Fas ligand [K04389]
FAS (103216224): Fas cell surface death receptor [K04390]
CDC42 (103225423): cell division cycle 42 [K04393]
CASP8 (103217637): caspase 8 [K04398; EC 3.4.22.61]
TP53 (103242323): tumor protein p53 [K04451]
AKT1 (103229784): AKT serine/threonine kinase 1 [K04456; EC 2.7.11.1]
AKT3 (103230869): AKT serine/threonine kinase 3 [K04456; EC 2.7.11.1]
AKT2 (103234702): AKT serine/threonine kinase 2 [K04456; EC 2.7.11.1]
CHUK (103216382): conserved helix-loop-helix ubiquitous kinase [K04467; EC 2.7.11.10]
TCF7L1 (103219950): transcription factor 7 like 1 [K04490]
TCF7L2 (103216817): transcription factor 7 like 2 [K04491]
EP300 (103223371): E1A binding protein p300 [K04498; EC 2.3.1.48]
CREBBP (103231770): CREB binding protein [K04498; EC 2.3.1.48]
CCND1 (103246489): cyclin D1 [K04503]
PSEN1 (103229302): presenilin 1 [K04505; EC 3.4.23.-]
103243499: neuroendocrine secretory protein 55 [K04632]
GNAS (103243509): GNAS complex locus [K04632]
THBS4 (103223769): thrombospondin 4 [K04659]
THBS3 (103223887): thrombospondin 3 [K04659]
COMP (103234192): cartilage oligomeric matrix protein [K04659]
THBS2 (103240966): thrombospondin 2 [K04659]
RPS6KB2 (103218141): ribosomal protein S6 kinase B2 [K04688; EC 2.7.11.1]
RPS6KB1 (103242820): ribosomal protein S6 kinase B1 [K04688; EC 2.7.11.1]
IRF9 (103228710): interferon regulatory factor 9 [K04693]
ATM (103248401): ATM serine/threonine kinase [K04728; EC 2.7.11.1]
RELA (103227364): RELA proto-oncogene, NF-kB subunit [K04735]
PDGFRB (103244790): platelet derived growth factor receptor beta [K05089; EC 2.7.10.1]
IFNAR1 (103216875): interferon alpha and beta receptor subunit 1 [K05130]
IFNAR2 (103216889): interferon alpha and beta receptor subunit 2 [K05131]
TLR3 (103236634): toll like receptor 3 [K05401]
TBK1 (103238638): TANK binding kinase 1 [K05410; EC 2.7.11.10]
IRF3 (103235050): interferon regulatory factor 3 [K05411]
103219366: interferon alpha-1/13-like [K05414]
IFNA8 (103219367): interferon alpha 8 [K05414]
IFNA2 (103219368): interferon alpha 2 [K05414]
103219370: interferon alpha-1/13 [K05414]
103219372: interferon alpha-6 [K05414]
103219377: interferon alpha-14 [K05414]
103219378: interferon alpha-4-like [K05414]
103219379: interferon alpha-4 [K05414]
103219381: interferon alpha-17-like [K05414]
IFNB1 (103219383): interferon beta 1 [K05415]
VEGFA (103221446): vascular endothelial growth factor [K05448]
MAGI1 (103227852): membrane associated guanylate kinase, WW and PDZ domain containing 1 [K05631]
LAMC1 (103230459): laminin subunit gamma 1 [K05635]
LAMB1 (103226726): laminin subunit beta 1 [K05636]
LAMA1 (103222731): laminin subunit alpha 1 [K05637]
LAMA2 (103240395): laminin subunit alpha 2 [K05637]
FN1 (103217800): fibronectin 1 [K05717]
ITGB1 (103238098): integrin subunit beta 1 [K05719]
PTK2 (103237724): protein tyrosine kinase 2 [K05725; EC 2.7.10.2]
PXN (103239245): paxillin [K05760]
TICAM1 (103233731): toll like receptor adaptor molecule 1 [K05842]
CREB1 (103217717): cAMP responsive element binding protein 1 [K05870]
MFNG (103223279): MFNG O-fucosylpeptide 3-beta-N-acetylglucosaminyltransferase [K05948; EC 2.4.1.222]
RFNG (103243752): RFNG O-fucosylpeptide 3-beta-N-acetylglucosaminyltransferase [K05948; EC 2.4.1.222]
LFNG (103246864): LFNG O-fucosylpeptide 3-beta-N-acetylglucosaminyltransferase [K05948; EC 2.4.1.222]
JAG1 (103246494): jagged 1 [K06052]
RBPJL (103245400): recombination signal binding protein for immunoglobulin kappa J region like [K06053]
RBPJ (103246259): recombination signal binding protein for immunoglobulin kappa J region [K06053]
HES1 (103241935): hes family bHLH transcription factor 1 [K06054]
HES5 (103225755): hes family bHLH transcription factor 5 [K06055]
MAML3 (103236289): mastermind like transcriptional coactivator 3 [K06061]
MAML1 (103245110): mastermind like transcriptional coactivator 1 [K06061]
MAML2 (103248288): mastermind like transcriptional coactivator 2 [K06061]
HDAC1 (103225192): histone deacetylase 1 [K06067; EC 3.5.1.98]
103239354: histone deacetylase 1-like [K06067; EC 3.5.1.98]
HDAC2 (103240535): histone deacetylase 2 [K06067; EC 3.5.1.98]
PRKCI (103221331): protein kinase [K06069; EC 2.7.11.13]
CRB3 (103233772): crumbs 3 [K06090]
PALS1 (103229201): membrane palmitoylated protein 5 [K06091]
PATJ (103225915): PATJ, crumbs cell polarity complex component [K06092]
PARD6A (103233270): par-6 family cell polarity regulator alpha [K06093]
PARD6G (103244008): par-6 family cell polarity regulator gamma [K06093]
PARD6B (103244339): par-6 family cell polarity regulator beta [K06093]
LLGL1 (103242487): LLGL1, scribble cell polarity complex component [K06094]
LLGL2 (103243047): LLGL2, scribble cell polarity complex component [K06094]
COL1A2 (103226536): collagen type I alpha 2 chain [K06236]
103242558: collagen alpha-1(II) chain [K06236]
COL1A1 (103242943): collagen type I alpha 1 chain [K06236]
103243871: collagen alpha-1(XXII) chain-like [K06236]
COL4A2 (103214793): collagen type IV alpha 2 chain [K06237]
COL4A1 (103214795): collagen type IV alpha 1 chain [K06237]
COL4A3 (103217991): collagen type IV alpha 3 chain [K06237]
COL4A4 (103217992): collagen type IV alpha 4 chain [K06237]
COL4A5 (103232468): collagen type IV alpha 5 chain [K06237]
COL4A6 (103232470): collagen type IV alpha 6 chain [K06237]
COL6A3 (103218151): collagen type VI alpha 3 chain [K06238]
COL6A2 (103220301): collagen type VI alpha 2 chain [K06238]
COL6A1 (103221158): collagen type VI alpha 1 chain [K06238]
COL6A6 (103241696): collagen type VI alpha 6 chain [K06238]
COL6A5 (103241698): collagen type VI alpha 5 chain [K06238]
103241700: collagen alpha-4(VI) chain-like [K06238]
LAMA3 (103222632): laminin subunit alpha 3 [K06240]
LAMA5 (103243076): laminin subunit alpha 5 [K06240]
LAMA4 (103240557): laminin subunit alpha 4 [K06241]
LAMB2 (103227619): laminin subunit beta 2 [K06243]
LAMB3 (103230157): laminin subunit beta 3 [K06244]
LAMB4 (103226727): laminin subunit beta 4 [K06245]
LAMC2 (103230458): laminin subunit gamma 2 [K06246]
LAMC3 (103239930): laminin subunit gamma 3 [K06247]
CHAD (103242933): chondroadherin [K06248]
RELN (103226686): reelin [K06249; EC 3.4.21.-]
SPP1 (103235944): secreted phosphoprotein 1 [K06250]
VTN (103242610): vitronectin [K06251]
TNC (103218953): tenascin [K06252]
TNXB (103221729): tenascin XB [K06252]
TNR (103230545): tenascin R [K06252]
TNN (103230548): tenascin N [K06252]
IBSP (103235942): integrin binding sialoprotein [K06253]
ITGA2B (103243322): integrin subunit alpha 2b [K06476]
ITGA1 (103221277): integrin subunit alpha 1 [K06480]
ITGA2 (103221285): integrin subunit alpha 2 [K06481]
ITGA3 (103242953): integrin subunit alpha 3 [K06482]
ITGA4 (103217451): integrin subunit alpha 4 [K06483]
ITGA5 (103238438): integrin subunit alpha 5 [K06484]
ITGA6 (103217327): integrin subunit alpha 6 [K06485]
ITGAV (103217487): integrin subunit alpha V [K06487]
ITGB3 (103243277): integrin subunit beta 3 [K06493]
ITGB4 (103243035): integrin subunit beta 4 [K06525]
ITGA7 (103238480): integrin alpha-7 [K06583]
ITGA8 (103237941): integrin subunit alpha 8 [K06584]
ITGA9 (103221076): integrin subunit alpha 9 [K06585]
ITGA10 (103224063): integrin subunit alpha 10 [K06586]
ITGA11 (103245421): integrin subunit alpha 11 [K06587]
ITGB5 (103228149): integrin subunit beta 5 [K06588]
ITGB6 (103217169): integrin subunit beta 6 [K06589]
ITGB7 (103238384): integrin subunit beta 7 [K06590]
ITGB8 (103226407): integrin subunit beta 8 [K06591]
RB1 (103214406): RB transcriptional corepressor 1 [K06618]
CDKN1B (103218647): cyclin dependent kinase inhibitor 1B [K06624]
CDKN1A (103221583): cyclin dependent kinase inhibitor 1A [K06625]
CCNE1 (103235482): cyclin E1 [K06626]
CCNE2 (103237156): cyclin E2 [K06626]
CCNA1 (103214281): cyclin A1 [K06627]
CCNA2 (103236201): cyclin A2 [K06627]
ATR (103241557): ATR serine/threonine kinase [K06640; EC 2.7.11.1]
MDM2 (103238687): MDM2 proto-oncogene [K06643; EC 2.3.2.27]
Chsa-B (103221775): HLA class I histocompatibility antigen, B-67 alpha chain-like [K06751]
Chsa-B (103221786): class I histocompatibility antigen, Gogo-B*0101 alpha chain-like [K06751]
Chsa-A (103221837): popy class I histocompatibility antigen, alpha chain E [K06751]
103221863: mamu class I histocompatibility antigen, alpha chain F-like [K06751]
103222361: HLA class I histocompatibility antigen, B-14 alpha chain-like [K06751]
103222362: class I histocompatibility antigen, Gogo-B*0101 alpha chain-like [K06751]
Chsa-A (103247140): HLA class I histocompatibility antigen, A-11 alpha chain [K06751]
103247147: HLA class I histocompatibility antigen, B-45 alpha chain-like [K06751]
FOXO1 (103214322): forkhead box O1 [K07201]
MTOR (103225615): mechanistic target of rapamycin [K07203; EC 2.7.11.1]
EIF4EBP1 (103215636): eukaryotic translation initiation factor 4E binding protein 1 [K07205]
TSC1 (103239711): tuberous sclerosis 1 [K07206]
TSC2 (103226584): tuberous sclerosis 2 [K07207]
RHEB (103227259): Ras homolog enriched in brain [K07208]
IKBKB (103215686): inhibitor of nuclear factor kappa [K07209; EC 2.7.11.10]
IKBKG (103232832): inhibitor of nuclear factor kappa [K07210]
IKBKE (103230198): inhibitor of nuclear factor kappa B kinase subunit epsilon [K07211; EC 2.7.11.10]
KRAS (103218763): KRAS proto-oncogene, GTPase [K07827]
NRAS (103224167): neuroblastoma RAS viral oncogene homolog [K07828]
COL9A2 (103225034): collagen type IX alpha 2 chain [K08131]
COL9A3 (103242965): collagen type IX alpha 3 chain [K08131]
COL9A1 (103243930): collagen type IX alpha 1 chain [K08131]
CSNK1A1L (103214298): casein kinase 1 alpha 1 like [K08957; EC 2.7.11.1]
CSNK1A1 (103244781): casein kinase 1 alpha 1 [K08957; EC 2.7.11.1]
CREB5 (103226299): cAMP responsive element binding protein 5 [K09047]
CREB3 (103219209): cAMP responsive element binding protein 3 [K09048]
CREB3L4 (103223942): cAMP responsive element binding protein 3 like 4 [K09048]
CREB3L2 (103226974): cAMP responsive element binding protein 3 like 2 [K09048]
CREB3L3 (103233716): cAMP responsive element binding protein 3 like 3 [K09048]
CREB3L1 (103236571): cAMP responsive element binding protein 3 like 1 [K09048]
HES6 (103218180): hes family bHLH transcription factor 6 [K09087]
HES2 (103225693): hes family bHLH transcription factor 2 [K09087]
HES7 (103242341): hes family bHLH transcription factor 7 [K09087]
HES3 (103225697): hes family bHLH transcription factor 3 [K09088]
HES4 (103225830): hes family bHLH transcription factor 4 [K09089]
HEYL (103225053): hes related family bHLH transcription factor with YRPW motif-like [K09091]
HEY1 (103237011): hes related family bHLH transcription factor with YRPW motif 1 [K09091]
HEY2 (103240422): hes related family bHLH transcription factor with YRPW motif 2 [K09091]
IRF1 (103244513): interferon regulatory factor 1 [K09444]
CCND2 (103218410): cyclin D2 [K10151]
CCND3 (103221504): cyclin D3 [K10152]
TUBG2 (103243396): tubulin gamma 2 [K10389]
TUBG1 (103243400): tubulin gamma 1 [K10389]
UBE3A (103246026): ubiquitin protein ligase E3A [K10587; EC 2.3.2.26]
UBR4 (103225484): ubiquitin protein ligase E3 component n-recognin 4 [K10691; EC 2.3.2.27]
TERT (103214928): telomerase reverse transcriptase [K11126; EC 2.7.7.49]
JAK1 (103224682): Janus kinase 1 [K11217; EC 2.7.10.2]
TYK2 (103234360): tyrosine kinase 2 [K11219; EC 2.7.10.2]
STAT1 (103217529): signal transducer and activator of transcription 1 [K11220]
STAT2 (103238525): signal transducer and activator of transcription 2 [K11221]
TADA3 (103227982): transcriptional adaptor 3 [K11315]
PPP2R3C (103228818): protein phosphatase 2 regulatory subunit B''gamma [K11583]
PPP2R3A (103241631): protein phosphatase 2 regulatory subunit B''alpha [K11583]
PPP2R3B (103247478): protein phosphatase 2 regulatory subunit B''beta [K11583]
PPP2R5D (103221482): protein phosphatase 2 regulatory subunit B'delta [K11584]
PPP2R5E (103229152): protein phosphatase 2 regulatory subunit B'epsilon [K11584]
PPP2R5C (103229722): protein phosphatase 2 regulatory subunit B'gamma [K11584]
PPP2R5A (103230127): protein phosphatase 2 regulatory subunit B'alpha [K11584]
PPP2R5B (103232471): protein phosphatase 2 regulatory subunit B'beta [K11584]
CHD4 (103218457): chromodomain helicase DNA binding protein 4 [K11643; EC 5.6.2.-]
PTGS2 (103230420): prostaglandin-endoperoxide synthase 2 [K11987; EC 1.14.99.1]
DLG2 (103248148): discs large MAGUK scaffold protein 2 [K12075]
DLG1 (103241973): discs large MAGUK scaffold protein 1 [K12076]
ISG15 (103225828): ISG15 ubiquitin-like modifier [K12159]
NFX1 (103219285): nuclear transcription factor, X-box binding 1 [K12236]
NHERF1 (103243077): SLC9A3 regulator 1 [K13365]
BCAP31 (103232989): B-cell receptor-associated protein 31 [K14009]
BAK1 (103221651): BCL2 antagonist/killer 1 [K14021]
OASL (103239273): 2'-5'-oligoadenylate synthase-like protein [K14608]
MX2 (103219159): MX dynamin like GTPase 2 [K14754]
MX1 (103219174): MX dynamin like GTPase 1 [K14754]
SCRIB (103237590): scribbled planar cell polarity protein [K16175]
EIF2AK2 (103220482): eukaryotic translation initiation factor 2 alpha kinase 2 [K16195; EC 2.7.11.1]
RBL2 (103232914): RB transcriptional corepressor like 2 [K16332]
THBS1 (103245860): thrombospondin 1 [K16857]
E2F1 (103248605): E2F transcription factor 1 [K17454]
PRKCZ (103225772): protein kinase [K18952; EC 2.7.11.13]
COL2A1 (103238216): collagen type II alpha 1 chain [K19719]
NOTCH2 (103224078): notch 2 [K20994]
NOTCH3 (103234066): notch 3 [K20995]
NOTCH4 (103221706): notch 4 [K20996]
DLG3 (103232136): discs large MAGUK scaffold protein 3 [K21098]
